L-alanine degradation via dehydrogenase pathway in Arthrobacter cheniae

Class: Amino-acid degradation. Proteins placed by automatic annotation (unreviewed entries).

Sub-pathway: NH(3) and pyruvate from L-alanine
Step 1 of 1: alanine dehydrogenase (EC 1.4.1.1). Genes: ald (D6T63_16730, A0A3A5LXS6)
  L-alanine + NAD(+) + H2O = pyruvate + NH4(+) + NADH + H(+) [RHEA:18405]
